# RNA processing > pre-mRNA splicing > spliceosome-associated non-snRNP factor activities > SMU splicing factor complex > component SMU1

Organism: Oryza sativa ssp. japonica
Source: MapMan bin assignment (PLAZA 5.0)

Genes assigned to this bin (1):
- LOC4326991 (suppressor of mec-8 and unc-52 protein homolog 1)

Identifier: 16.2.6.10.1
Parent bin: RNA processing > pre-mRNA splicing > spliceosome-associated non-snRNP factor activities > SMU splicing factor complex
